Immune System

Organism: Mus musculus
Source: Reactome R-MMU-168256

Inferred computationally, by protein orthology, from the curated human pathway; names of forms and residue numbers follow that pathway's proteins.

Contains the pathways:
- Innate Immune System
- Adaptive Immune System
- Cytokine Signaling in Immune system

Members (sub-pathways included) (1870): 10090, 10168, 10404, 11345, 11346, 11986, 12790, 12857, 12900, 13826, 1600012H06Rik, 2310033P09Rik, 47205819, 4860, 4960, 5004, 6591, 6774, 6776, 6789, 6881, 6884, 6890, 6972, 7335, 7462, 7637, 7999, 8338, 8339, 8340, 8711, 9093, 9218, 9295, 9704, 9758, 9847, A0A075B5J3, A0A075B5K9, A0A075B5M9, A0A075B5N0, A0A075B5P7, A0A075B5Q6, A0A075B5T8, A0A075B5T9, A0A075B5U4, A0A075B5U5, A0A075B5U6, A0A075B5V3, A0A075B5V4, A0A075B5W2, A0A075B5X0, A0A075B5X7, A0A075B5Y1, A1bg, A2m, AY761185, Aamp, Abca13, Abce1, Abi1, Abi2, Abl1, Abl2, Acaa1b, Acly, Acp3, Actb, Actg1, Actr10, Actr1a, Actr1b, Actr2, Actr3, Adam10, Adam8, Adar, Adgre5, Adgrg3, Adrm1, Aga, Ager, Agl, Agpat2, Ahsg, Aim2, Akt1, Akt2, Akt3, Alad, Aldh3b1, Aldoa, Aldoc, Alox5, Alpk1, Ampd3, Anapc1, Anapc10, Anapc11, Anapc13, Anapc2, Anapc4, Anapc5, Anapc7, Ano6, Anpep, Anxa2, Aoc1, Ap1b1, Ap1g1, Ap1m1, Ap1m2, Ap1s1, Ap1s2, Ap1s3, Ap2a1, Ap2a2, Ap2b1, Ap2m1, Ap2s1, Apaf1, Apeh, Apob, App, Aprt, Arel1, Arf1, Arg1, Arhgap45, Arhgap9, Arih1, Arih2, Arl8a, Armc8, Arpc1a, Arpc1b, Arpc2, Arpc3, Arpc4, Arpc5, Arsa, Arsb, Art1, Asah1, Asb1, Asb10, Asb11, Asb12, Asb13, Asb14, Asb16, Asb17, Asb18, Asb4, Asb5, Asb6, Asb7, Asb8, Asb9, Atad3a, Atf1, Atf2, Atg7, Atox1, Atp11a, Atp11b, Atp6ap2, Atp6v0a1, Atp6v0a2, Atp6v0a4, Atp6v0b, Atp6v0c, Atp6v0d1, Atp6v0d2, Atp6v0e, Atp6v0e2, Atp6v1a, Atp6v1b1, Atp6v1b2, Atp6v1c1, Atp6v1c2, Atp6v1d, Atp6v1e1, Atp6v1e2, Atp6v1f, Atp6v1g1, Atp6v1g2, Atp6v1g3, Atp6v1h, Atp7a, Atp8a1, Atp8b4, B2m, B3gnt3, B4galt1, Baiap2, Bcl10, Bcl2, Bcl2l1, Becn1, Bin2, Birc2, Birc3, Blmh, Blnk, Bpi, Bpifa1, Bpifa2, Bpifb1, Bpifb2, Bpifb4, Bpifb6, Bri3, Brk1, Brwd1, Bst1, Bst2, Btbd1, Btbd6, Btk, Btla, Btn1a1, Btn2a2, Btnl2, Btnl9, C1qa, C1qb, C1qbp, C1qc, C1ra, C1s2, C2, C3, C3ar1, C4b, C5ar1, C5ar2, C6, C7, C8a, C8b, C8g, C9, Cab39, Calm1, Calm4, Calr, Camk2a, Camk2b, Camk2d, Camk2g, Camp, Cand1, Cant1, Canx, Cap1, Capn1, Capza1, Capza2, Card11, Card9, Casp1, Casp2, Casp3, Casp4, Casp8, Casp9, Cat, Cbl, Cblb, Cbll1, Ccnd1, Ccnf, Ccr6, Cct2, Cct8, Cd101, Cd14, Cd160, Cd177, Cd180, Cd19, Cd1d1, Cd200, Cd200r2, Cd207, Cd209a, Cd22, Cd226, Cd247, Cd27, Cd274, Cd28, Cd300e, Cd300lb, Cd300ld, Cd300ld2, Cd300ld3, Cd300ld4, Cd300lf, Cd300lg, Cd34, Cd36, Cd3d, Cd3e, Cd3g, Cd4, Cd40, Cd40lg, Cd44, Cd46, Cd47, Cd53, Cd55, Cd59b, Cd63, Cd68, Cd70, Cd74, Cd79a, Cd79b, Cd80, Cd81, Cd86, Cd8a, Cd8b1, Cd93, Cd96, Cda, Cdc16, Cdc20, Cdc23, Cdc26, Cdc27, Cdc34, Cdc42, Cdc50a, Cdk1, Cdk13, Cdk4, Cdkn1b, Ceacam1, Ceacam2, Cenpe, Cenps, Cenpx, Cep290, Cfb, Cfd, Cfh, Cfhr1, Cfi, Cfp, Chga, Chi3l1, Chit1, Chrnb4, Chuk, Ckap4, Clcf1, Clec12a, Clec2e, Clec4a2, Clec4a3, Clec4a4, Clec4b1, Clec4b2, Clec4d, Clec4e, Clec4g, Clec4n, Clec5a, Clec7a, Clta, Cltc, Clu, Cmtm6, Cnn2, Cnpy3, Cntf, Cntfr, Colec10, Colec11, Commd3, Commd9, Copb1, Cops5, Cotl1, Cpb2, Cpn1, Cpn2, Cpne1, Cpne3, Cpped1, Cr1l, Cr2, Cracr2a, Creb1, Crebbp, Creg1, Crisp2, Crispld2, Crk, Crkl, Crlf1, Crp, Crtam, Csf1, Csf1r, Csf2, Csf2rb, Csf3, Csk, Csnk2a1, Csnk2a2, Csnk2b, Cst3, Cstb, Ctf1, Ctla4, Ctnnb1, Ctsa, Ctsb, Ctsc, Ctsd, Ctse, Ctsf, Ctsg, Ctsh, Ctsk, Ctsl, Ctso, Ctss, Ctsz, Cul1, Cul2, Cul3, Cul5, Cul7, Cxadr, Cxcl1, Cxcr1, Cxcr2, Cyb5r3, Cyba, Cybb, Cyfip1, Cyfip2, Cyld, Cystm1, Dad1, Dapp1, Dcaf1, Dctn1, Dctn2, Dctn3, Dctn4, Dctn5, Dctn6, Ddost, Ddx3x, Ddx41, Defa17, Defa2, Defa20, Defa21, Defa22, Defa23, Defa24, Defa25, Defa26, Defa28, Defa29, Defa3, Defa30, Defa31, Defa34, Defa35, Defa36, Defa38, Defa39, Defa40, Defa41, Defa42, Defa5, Defb1, Defb14, Defb18, Defb19, Defb21, Defb25, Defb28, Defb3, Defb30, Defb36, Defb4, Defb42, Defb43, Defb47, Defb48, Degs1, Dera, Derl1, Derl2, Derl3, Det1, Dgat1, Dhx36, Dhx9, Diaph1, Dnajc13, Dnajc3, Dnajc5, Dnase1l1, Dnm1, Dnm2, Dnm3, Dock1, Dock2, Dok3, Dpp7, Dsc1, Dsg1a, Dsn1, Dsp, Dtx3l, Dtx4, Dus2, Dusp3, Dusp4, Dusp6, Dusp7, Dync1h1, Dync1i1, Dync1i2, Dync1li1, Dync1li2, Dynll1, Dynll2, Dynlt1, Dzip3, Ear1, Ear10, Ear14, Ear2, Ear6, Ebi3, Ecsit, Eda, Eda2r, Edar, Edaradd, Eea1, Eed, Eef1a1, Eef2, Eif2ak2, Eif4a1, Eif4a2, Eif4a3, Eif4e, Eif4e2, Eif4e3, Eif4g1, Eif4g2, Eif4g3, Elane, Elmo1, Elmo2, Elob, Eloc, Enpp4, Ep300, Eppin, Epx, Erap1, Erlec1, Erlin1, Erlin2, Erp44, Ezh2, F12, F2, F2Z403, Faap100, Faap20, Faap24, Fabp5, Fadd, Faf2, Fanca, Fancb, Fancc, Fance, Fancf, Fancg, Fancl, Fancm, Fbxl12, Fbxl13, Fbxl14, Fbxl15, Fbxl16, Fbxl19, Fbxl20, Fbxl21, Fbxl3, Fbxl4, Fbxl5, Fbxl7, Fbxl8, Fbxo10, Fbxo11, Fbxo15, Fbxo17, Fbxo2, Fbxo21, Fbxo22, Fbxo27, Fbxo30, Fbxo31, Fbxo32, Fbxo4, Fbxo40, Fbxo41, Fbxo44, Fbxo6, Fbxo7, Fbxo9, Fbxw10, Fbxw11, Fbxw17, Fbxw2, Fbxw4, Fbxw5, Fbxw7, Fbxw8, Fbxw9, Fcer1a, Fcer1g, Fcgr1, Fcgr2b, Fcgr4, Fcna, Fcnb, Fga, Fgb, Fgg, Fgl2, Fgr, Fkbp1a, Fkbp5, Flg2, Flnb, Flt3, Flt3l, Fnta, Folr2, Fos, Foxo3, Fpr1, Fpr2, Frk, Frmpd3, Fth1, Fuca1, Fuca2, Furin, Fyb1, Fyn, Fzr1, Gaa, Gab2, Galns, Gan, Gbp2, Gbp5, Gca, Gdi2, Ggh, Gh, Ghdc, Ghr, Gla, Glb1, Glipr1, Glmn, Gm2a, Gmfg, Gns, Golga7, Gpi1, Gpr84, Grap2, Grb10, Grb2, Grn, Gsdmd, Gsdme, Gsk3b, Gsn, Gstp1, Gusb, Gyg1, Gzmm, H2-Aa, H2-Ab1, H2-DMa, H2-DMb1, H2-Ea, H2-Eb1, H2-Eb2, H2-M1, H2-M10.1, H2-M10.2, H2-M10.3, H2-M10.4, H2-M10.5, H2-M10.6, H2-M11, H2-M2, H2-M3, H2-M5, H2-M9, H2-Oa, H2-Ob, H2-Q10, H2-Q7, H2-T22, H2-T3, H2ab1, H2ab2, H2ab3, H2ac1, H2ac10, H2ac11, H2ac12, H2ac13, H2ac15, H2ac20, H2ac22, H2ac23, H2ac4, H2ac6, H2ac7, H2ac8, H2aj, H2ax, H2az2, H2bc1, H2bc12, H2bc18, H2bc21, H2bc22, H2bc26, H2bc27, H2bc3, H2bc4, H2bc7, H2bc9, H3-3a, H3c1, H3c2, H4c1, Hace1, Hbb-bs, Hc, Hck, Hcst, Hebp2, Hectd2, Hectd3, Hecw2, Herc1, Herc2, Herc3, Herc4, Herc6, Hexb, Hgsnat, Hist1h2ap, Hist2h2aa1, Hk3, Hmgb1, Hmox2, Hp, Hpse, Hras, Hrg, Hrnr, Hsp90aa1, Hsp90ab1, Hsp90b1, Hspa1a, Hspa1b, Hspa1l, Hspa2, Hspa5, Hspa8, Huwe1, Hvcn1, Icam1, Icam2, Icam4, Icam5, Icos, Icosl, Idh1, Ifi204, Ifi205, Ifi211, Ifi30, Ifi44, Ifi44l, Ifitm1, Ifitm2, Ifitm3, Ifitm6, Ifitm7, Ifna1, Ifna11, Ifna12, Ifna13, Ifna14, Ifna15, Ifna16, Ifna2, Ifna4, Ifna5, Ifna6, Ifna7, Ifna9, Ifnab, Ifnar1, Ifnar2, Ifnb1, Ifng, Ifngr1, Ifngr2, Ifnl2, Ifnl3, Ifnlr1, Igf2r, Ighe, Ighg1, Ighg2b, Ighg2c, Ighg3, Ighm, Ighv1-11, Ighv1-12, Ighv1-15, Ighv1-16, Ighv1-22, Ighv1-23, Ighv1-24, Ighv1-26, Ighv1-31, Ighv1-34, Ighv1-39, Ighv1-4, Ighv1-42, Ighv1-43, Ighv1-47, Ighv1-49, Ighv1-5, Ighv1-50, Ighv1-53, Ighv1-54, Ighv1-55, Ighv1-56, Ighv1-58, Ighv1-61, Ighv1-62-2, Ighv1-62-3, Ighv1-63, Ighv1-64, Ighv1-66, Ighv1-67, Ighv1-7, Ighv1-72, Ighv1-75, Ighv1-76, Ighv1-77, Ighv1-78, Ighv1-80, Ighv1-81, Ighv1-82, Ighv1-84, Ighv1-85, Ighv11-1, Ighv11-2, Ighv12-3, Ighv14-1, Ighv14-2, Ighv14-3, Ighv14-4, Ighv3-1, Ighv3-3, Ighv3-4, Ighv3-5, Ighv3-6, Ighv3-8, Ighv4-1, Ighv5-12, Ighv5-12-4, Ighv5-16, Ighv5-4, Ighv5-6, Ighv5-9, Ighv8-11, Ighv8-12, Ighv8-13, Ighv8-2, Ighv8-4, Ighv8-5, Ighv8-6, Ighv8-8, Ighv8-9, Igkv1-131, Igkv1-132, Igkv1-133, Igkv1-135, Igkv11-125, Igkv13-84, Igkv13-85, Igkv15-103, Igkv17-121, Igkv2-109, Igkv2-137, Igkv20-101-2, Igkv8-21, Iglc1, Iglc2, Iglc3, Igll1, Ikbkb, Ikbke, Ikbkg, Il10, Il10ra, Il10rb, Il11, Il11ra1, Il12a, Il12b, Il12rb1, Il12rb2, Il13, Il13ra1, Il13ra2, Il15, Il15ra, Il16, Il18, Il18bp, Il18r1, Il18rap, Il19, Il1a, Il1b, Il1f10, Il1r1, Il1r2, Il1rap, Il1rapl1, Il1rl1, Il1rl2, Il1rn, Il2, Il20, Il20ra, Il20rb, Il21, Il21r, Il22, Il22ra1, Il22ra2, Il23a, Il23r, Il24, Il27, Il27ra, Il2ra, Il2rb, Il2rg, Il3, Il31, Il31ra, Il33, Il34, Il36a, Il36b, Il36g, Il36rn, Il4, Il4ra, Il5, Il5ra, Il6, Il6ra, Il6st, Il7, Il7r, Il9, Il9r, Ilf2, Ilf3, Impdh1, Impdh2, Inpp5d, Inppl1, Iqgap1, Iqgap2, Irag2, Irak1, Irak2, Irak3, Irak4, Irf3, Irf5, Irf7, Irf9, Irs1, Irs2, Isg15, Ist1, Itch, Itga4, Itgal, Itgam, Itgav, Itgax, Itgb1, Itgb2, Itgb5, Itgb7, Itk, Itln1, Itpr1, Itpr2, Itpr3, Jak1, Jak2, Jak3, Jaml, Jun, Jup, Kbtbd13, Kbtbd7, Kbtbd8, Kcmf1, Kcnab2, Kctd6, Kctd7, Keap1, Kif11, Kif15, Kif18a, Kif20a, Kif22, Kif23, Kif26a, Kif2a, Kif2b, Kif2c, Kif3a, Kif3b, Kif3c, Kif4, Kif5a, Kif5b, Kifap3, Kir3dl1, Klc1, Klc2, Klc3, Klc4, Klhl11, Klhl13, Klhl2, Klhl20, Klhl21, Klhl22, Klhl25, Klhl3, Klhl41, Klhl42, Klhl5, Klhl9, Klkb1, Klrb1a, Klrc1, Klrc2, Klrc3, Klrd1, Klrk1, Kng2, Kpna1, Kpnb1, Kras, Krt1, Lag3, Lair1, Lamp1, Lamp2, Lamtor1, Lamtor2, Lamtor3, Lat, Lat2, Lbp, Lck, Lcn2, Lcp2, Leap2, Lgals3, Lgmn, Lif, Lifr, Lilra5, Limk1, Lmo7, Lnpep, Lnx1, Lonrf1, Lpcat1, Lpo, Lrr1, Lrrc14, Lrrc41, Lrrc7, Lrsam1, Lta, Lta4h, Ltb, Ltbr, Ltf, Ltn1, Ly86, Ly96, Lyn, Lyz2, Madcam1, Magt1, Malt1, Man2b1, Manba, Map2k3, Map2k4, Map2k6, Map2k7, Map3k1, Map3k14, Map3k3, Map3k7, Map3k8, Mapk1, Mapk10, Mapk11, Mapk12, Mapk13, Mapk14, Mapk3, Mapk7, Mapk8, Mapk9, Mapkap1, Mapkapk2, Mapkapk3, Mapt, Masp1, Masp2, Mavs, Mbl2, Mcemp1, Mefv, Mex3c, Mgam, Mgrn1, Mgst1, Mib2, Mif, Mkrn1, Mlec, Mlst8, Mme, Mmp25, Mmp8, Mmp9, Mndal, Mospd2, Mpo, Mrc1, Mrc2, Mre11a, Ms4a2, Ms4a3, Mtor, Mvp, Mx2, Myd88, Myh2, Myh9, Mylip, Myo10, Myo1c, Myo5a, Myo9b, N4bp1, Naprt, Nbeal2, Ncf1, Ncf2, Ncf4, Nck1, Nckap1, Nckap1l, Nckipsd, Ncstn, Ndufc2, Nectin2, Nedd4, Nedd4l, Nek2, Neu1, Nf2, Nfam1, Nfasc, Nfatc1, Nfatc2, Nfatc3, Nfkb1, Nfkb2, Nfkbia, Nfkbib, Nfkbie, Nhlrc3, Nit2, Nkiras1, Nkiras2, Nlrc5, Nlrp1a, Nlrp3, Nlrp4c, Nlrx1, Nme2, Nod1, Nod2, Nos1, Nos2, Nos3, Npc2, Npdc1, Npepps, Npm1, Nras, Oasl1, Olfm4, Olr1, Optn, Orm1, Orm2, Orm3, Ormdl3, Os9, Osbpl1a, Oscar, Osm, Osmr, Ost4, Ostc, Ostf1, P2rx1, P2rx7, P49945, P4hb, Pa2g4, Padi2, Pafah1b2, Pag1, Pak1, Pak2, Pak3, Panx1, Pdap1, Pdcd1, Pdcd1lg2, Pde12, Pdia3, Pdpk1, Pdxk, Pdzd11, Pecam1, Peli1, Peli2, Peli3, Pfkl, Pgam1, Pggt1b, Pglyrp1, Pglyrp2, Pglyrp3, Pglyrp4, Pgm1, Pgm2, Pgrmc1, Pianp, Pias1, Pigr, Pik3ap1, Pik3c3, Pik3ca, Pik3cb, Pik3cd, Pik3cg, Pik3r1, Pik3r2, Pik3r3, Pik3r4, Pik3r5, Pik3r6, Pilra, Pin1, Pja1, Pja2, Pkm, Pkp1, Pla2g2a, Pla2g6, Plac8, Plau, Plaur, Plcg1, Plcg2, Pld1, Pld2, Pld3, Pld4, Plekho2, Plpp4, Plpp5, Pnp, Pnp2, Ppbp, Ppia, Ppie, Ppl, Ppm1b, Ppp2ca, Ppp2cb, Ppp2r1a, Ppp2r1b, Ppp2r5a, Ppp2r5b, Ppp2r5c, Ppp2r5d, Ppp2r5e, Ppp3ca, Ppp3cb, Ppp3r1, Prcp, Prdx4, Prdx6, Prg2, Prg3, Prkaa1, Prkaa2, Prkab1, Prkab2, Prkaca, Prkacb, Prkag1, Prkag2, Prkag3, Prkcb, Prkcd, Prkce, Prkcq, Prkg1, Prkn, Prkra, Prl, Prlr, Prr5, Prss1, Prss1l, Prss2, Prss3, Prss3l, Prtn3, Psap, Psen1, Psg18, Psg22, Psg29, Psma1, Psma2, Psma3, Psma4, Psma5, Psma6, Psma7, Psmb1, Psmb10, Psmb2, Psmb3, Psmb4, Psmb5, Psmb6, Psmb7, Psmb8, Psmb9, Psmc1, Psmc2, Psmc3, Psmc4, Psmc5, Psmc6, Psmd1, Psmd11, Psmd12, Psmd13, Psmd14, Psmd2, Psmd3, Psmd6, Psmd7, Psmd8, Psme1, Psme2, Pstpip1, Ptafr, Pten, Ptges2, Ptk2, Ptk2b, Ptpn1, Ptpn11, Ptpn2, Ptpn22, Ptpn4, Ptpn6, Ptprb, Ptprc, Ptprj, Ptprn2, Ptprz1, Ptx3, Pvr, Pycard, Pygb, Pygl, Qpct, Qsox1, Rab10, Rab14, Rab18, Rab24, Rab27a, Rab31, Rab37, Rab3a, Rab3d, Rab44, Rab4b, Rab5b, Rab5c, Rab6a, Rab7, Rab9b, Rac1, Rac2, Racgap1, Raet1e, Raf1, Rap1a, Rap1b, Rap1gap, Rap1gap2, Rap2b, Rap2c, Rapgef1, Rapgef3, Rapgef4, Rasgrp1, Rasgrp2, Rasgrp3, Rbbp4, Rbbp6, Rbbp7, Rbck1, Rbsn, Rbx1, Rchy1, Reg3a, Reg3b, Reg3d, Reg3g, Rel, Rela, Relb, Retn, Rhoa, Rhof, Rhog, Rictor, Rigi, Rilp, Ripk1, Ripk2, Ripk3, Rlim, Rnase2a, Rnase2b, Rnase6, Rnasel, Rnaset2a, Rnaset2b, Rnf111, Rnf114, Rnf115, Rnf123, Rnf126, Rnf130, Rnf138, Rnf14, Rnf144b, Rnf182, Rnf185, Rnf19a, Rnf19b, Rnf213, Rnf217, Rnf220, Rnf25, Rnf34, Rnf4, Rnf41, Rnf5, Rnf6, Rnf7, Rock1, Rpn1, Rpn2, Rps27a, Rps6ka1, Rps6ka2, Rps6ka3, Rps6ka5, S100a1, S100a11, S100a8, S100a9, S100b, Sar1b, Sarm1, Scamp1, Sdc1, Sdcbp, Sec13, Sec23a, Sec24a, Sec24b, Sec24c, Sec24d, Sec31a, Sel1l, Sell, Serpina1c, Serpina3n, Serpinb10, Serpinb12, Serpinb1a, Serpinb3a, Serpinb3b, Serpinb3c, Serpinb3d, Serpinb6a, Serping1, Sh2b1, Sh2b3, Sh3gl2, Sh3glb2, Sh3kbp1, Sh3rf1, Shc1, Siah1a, Siah2, Siglec1, Siglec15, Siglece, Siglecf, Siglecg, Sipa1, Sirpa, Skp1, Skp2, Sla, Sla2, Slamf6, Slamf7, Slc11a1, Slc15a4, Slc27a2, Slc2a3, Slc2a5, Slc44a2, Slco4c1, Slpi, Smarca4, Smurf1, Smurf2, Snap23, Snap25, Snap29, Snca, Socs1, Socs2, Socs3, Socs5, Socs6, Sos1, Sos2, Sphk1, Spop, Spsb1, Spsb2, Spsb4, Sptan1, Sptbn2, Sqstm1, Src, Srp14, Stat1, Stat2, Stat3, Stat4, Stat5a, Stat5b, Stat6, Stbd1, Stim1, Sting1, Stk10, Stk11ip, Stom, Stt3a, Stt3b, Stub1, Stx1a, Stx3, Stx4a, Stxbp2, Sugt1, Sumo1, Surf4, Suz12, Svip, Svs3b, Syk, Syngr1, Tab1, Tab2, Tab3, Tank, Tap1, Tap2, Tapbp, Tarbp2, Tarm1, Tasl, Tax1bp1, Tbc1d10c, Tbk1, Tcirg1, Tec, Them4, Thop1, Ticam1, Ticam2, Tifa, Timp2, Tirap, Tlr1, Tlr2, Tlr4, Tlr6, Tlr7, Tlr8, Tlr9, Tmbim1, Tmc6, Tmem179b, Tmem258, Tmem63a, Tnf, Tnfaip3, Tnfaip6, Tnfrsf11a, Tnfrsf11b, Tnfrsf12a, Tnfrsf13b, Tnfrsf13c, Tnfrsf14, Tnfrsf17, Tnfrsf18, Tnfrsf1a, Tnfrsf1b, Tnfrsf25, Tnfrsf4, Tnfrsf8, Tnfrsf9, Tnfsf11, Tnfsf12, Tnfsf13, Tnfsf13b, Tnfsf14, Tnfsf15, Tnfsf18, Tnfsf4, Tnfsf8, Tnfsf9, Tnip2, Tollip, Tom1, Tomm70a, Tpp2, Trac, Traf2, Traf3, Traf6, Traf7, Traip, Trappc1, Trat1, Trav16, Trav19, Trbc2, Trbv16, Trem1, Trem2, Treml1, Treml2, Treml4, Trib3, Trim11, Trim21, Trim25, Trim32, Trim36, Trim37, Trim39, Trim41, Trim50, Trim56, Trim63, Trim69, Trim71, Trim9, Trip12, Trp53, Trpc1, Trpm2, Try10, Try4, Try5, Tslp, Tspan14, Ttr, Tubb4b, Tubb5, Tusc3, Txk, Txlna, Txn1, Txndc5, Txnip, Tyk2, Tyrobp, Uba1, Uba3, Uba5, Uba52, Uba6, Uba7, Ubac1, Ubb, Ubc, Ube2a, Ube2b, Ube2c, Ube2d1, Ube2d2a, Ube2d3, Ube2e1, Ube2e2, Ube2e3, Ube2f, Ube2g1, Ube2g2, Ube2h, Ube2j1, Ube2j2, Ube2k, Ube2l3, Ube2l6, Ube2m, Ube2n, Ube2o, Ube2q1, Ube2q2, Ube2r2, Ube2s, Ube2v1, Ube2v2, Ube2w, Ube2z, Ube3a, Ube3b, Ube3c, Ube3d, Ube4a, Ubox5, Ubr1, Ubr2, Ubr4, Ufl1, Ulbp1, Unc13d, Unc93b1, Unkl, Usp14, Usp18, Vamp2, Vamp3, Vamp8, Vapa, Vat1, Vav1, Vav2, Vav3, Vcam1, Vcl, Vcp, Vhl, Vnn1, Vps35l, Vrk3, Vtn, Wasf1, Wasf2, Wasf3, Wipf1, Wipf3, Wsb1, Wwp1, Xdh, Xrcc5, Xrcc6, Ybx1, Yes1, Ypel5, Ywhab, Ywhag, Ywhaz, Zap70, Znrf1, Znrf2